miRNA biogenesis
Mus musculus pathway, WikiPathways WP2338
This pathway was inferred from Homo sapiens pathway WP2338.gpml (WP2338_r137786) with a 85.0% conversion rate.
Classified as: microRNA pathway; classic metabolic pathway

microRNA biogenesis + an example of a miRBase entry.
As an example immature hsa-mir-146a is shown
 
Proteins on this pathway have targeted assays available via the CPTAC Assay Portal.

How the pathway is wired (the order is not curated; it follows the arrows of the diagram):
1. 5'; 3' is converted to 3'; 5'
2. 5'; 3' is converted to 5'; 3'
3. pri-miRNAs [nucleus] is converted to 5'; 3'
4. 5'; 3' is converted to 5'

Members (6): Ran, Xpo5, Drosha, Dicer1, Dgcr8, Tarbp2

Compounds: GTP (HMDB0001440)

Diagram labels: Transcription; Stem-loop sequence hsa-mir-146a Accession: MI0000477 Previous: hsa-mir-146; RNA polymerase II; pre-miRNA; Cytoplasm; Nucleus; miRNA duplex; Mature sequence hsa-miR-146a-5p Accession: MIMAT0000449 Previous: hsa-miR-146;hsa-miR-146a
References:
- Yang JS et al. (2011) Widespread regulatory activity of vertebrate microRNA* species. RNA. PMID 21177881
- Wienholds E et al. (2005) MicroRNA function in animal development. FEBS Lett. PMID 16111679